Gemmobacter-aquarius (paromita98/RECONSTRUCTION-OF-GENOME-SCALE-METABOLIC-MODEL): 1,2-propanediol biosynthesis from lactate (engineered)
Organism: Paragemmobacter aquarius
5 reactions and 1 gene.

- Propionate + Lactoyl-CoA <=> H+ + L-Lactate + Propionyl-CoA in the cytosol. lactoyl-CoA:propanoate CoA-transferase (EC 2.8.3.1), no gene assigned.
- Acetyl-CoA + Propionate <=> Acetate + Propionyl-CoA in the cytosol. Acetyl-CoA:propanoate CoA-transferase (EC 2.8.3.1), no gene assigned.
- Acetate + Lactoyl-CoA <=> H+ + L-Lactate + Acetyl-CoA in the cytosol. rxn03798 (EC 2.8.3.1), no gene assigned.
- NADP + 1,2-Propanediol <=> H+ + NADPH + Lactaldehyde in the cytosol. Propane-1,2-diol:NAD+ 1-oxidoreductase (EC 1.1.1.21, 1.1.1.139), encoded by NZ_CP028918_1_2975306_2974503.
- NADP + (2S)-propane-1,2-diol <=> H+ + NADPH + L-Lactaldehyde in the cytosol. Propane-1,2-diol:NAD+ 1-oxidoreductase (EC 1.1.1.21, 1.1.1.139), encoded by NZ_CP028918_1_2975306_2974503.